Organism: Lachnoclostridium phytofermentans ISDg, genome GCF_000018685.1 (Clostridia); 11 of 11 orthologous groups of one pathway present.

- MurA, UDP-N-acetylglucosamine enolpyruvyl transferase (COG0766; EC 2.5.1.7): CPHY_RS12765 (WP_012200487.1, 418 aa), CPHY_RS20070 (WP_012201873.1, 432 aa)
- MurB, UDP-N-acetylmuramate dehydrogenase (COG0812; 1.3.1.98): CPHY_RS01765 (WP_012198360.1, 310 aa)
- MurC, UDP-N-acetylmuramate-alanine ligase (COG0773; EC 6.3.2.8): CPHY_RS00635 (WP_012198140.1, 469 aa)
- MurD, UDP-N-acetylmuramoylalanine-D-glutamate ligase (COG0771; EC 6.3.2.9): CPHY_RS12775 (WP_012200489.1, 454 aa)
- MurE, UDP-N-acetylmuramyl tripeptide synthase (COG0769; EC 6.3.2.13): CPHY_RS12875 (WP_012200509.1, 493 aa)
- MurF, UDP-N-acetylmuramyl pentapeptide synthase (COG0770; EC 6.3.2.10): CPHY_RS12870 (WP_012200508.1, 507 aa)
- Rfe, UDP-N-acetylmuramyl pentapeptide phosphotransferase/UDP-N-acetylglucosamine-1-phosphate transferase (COG0472; EC 2.7.8.13): CPHY_RS17365 (WP_012201353.1, 320 aa)
- MurG, UDP-N-acetylglucosamine:LPS N-acetylglucosamine transferase (COG0707; EC 2.4.1.227): CPHY_RS06325 (WP_242657971.1, 195 aa), CPHY_RS09790 (WP_012199915.1, 391 aa), CPHY_RS19305 (WP_012201722.1, 355 aa)
- MurI, Glutamate racemase (COG0796; EC 5.1.1.3): CPHY_RS19620 (WP_012201785.1, 270 aa)
- DdlA, D-alanine-D-alanine ligase (COG1181; EC 6.3.2.4): CPHY_RS00510 (WP_012198117.1, 340 aa), CPHY_RS08535 (WP_012199670.1, 347 aa), CPHY_RS19625 (WP_012201786.1, 353 aa)
- Alr, Alanine racemase (COG0787; EC 5.1.1.1): CPHY_RS04825 (WP_012198936.1, 389 aa)

Pathway or system: Mureine biosynthesis.
